L-histidine biosynthesis in Aspergillus indologenus CBS 114.80

Class: Amino-acid biosynthesis. Proteins placed by automatic annotation (unreviewed entries).

Sub-pathway: L-histidine from 5-phospho-alpha-D-ribose 1-diphosphate
Step 1 of 9: ATP phosphoribosyltransferase (EC 2.4.2.17). Genes: BP00DRAFT_429180 (A0A2V5HSS4)
  1-(5-phospho-beta-D-ribosyl)-ATP + diphosphate = 5-phospho-alpha-D-ribose 1-diphosphate + ATP [RHEA:18473]
Step 3 of 9: phosphoribosyl-AMP cyclohydrolase (EC 3.5.4.19); phosphoribosyl-ATP diphosphatase (EC 3.6.1.31); histidinol dehydrogenase (EC 1.1.1.23). Genes: BP00DRAFT_424829 (A0A2V5IEZ9)
  1-(5-phospho-beta-D-ribosyl)-5'-AMP + H2O = 1-(5-phospho-beta-D-ribosyl)-5-[(5-phospho-beta-D-ribosylamino)methylideneamino]imidazole-4-carboxamide [RHEA:20049]
  1-(5-phospho-beta-D-ribosyl)-ATP + H2O = 1-(5-phospho-beta-D-ribosyl)-5'-AMP + diphosphate + H(+) [RHEA:22828]
  L-histidinol + 2 NAD(+) + H2O = L-histidine + 2 NADH + 3 H(+) [RHEA:20641]
Step 4 of 9: 1-(5-phosphoribosyl)-5-[(5-phosphoribosylamino)methylideneamino]imidazole-4-carboxamide isomerase (EC 5.3.1.16). Genes: BP00DRAFT_429116 (A0A2V5HT99)
  1-(5-phospho-beta-D-ribosyl)-5-[(5-phospho-beta-D-ribosylamino)methylideneamino]imidazole-4-carboxamide = 5-[(5-phospho-1-deoxy-D-ribulos-1-ylimino)methylamino]-1-(5-phospho-beta-D-ribosyl)imidazole-4-carboxamide [RHEA:15469]
Step 5 of 9: imidazole glycerol-phosphate synthase (EC 4.3.2.10); glutaminase (EC 3.5.1.2). Genes: BP00DRAFT_401021 (A0A2V5IYM7)
  5-[(5-phospho-1-deoxy-D-ribulos-1-ylimino)methylamino]-1-(5-phospho-beta-D-ribosyl)imidazole-4-carboxamide + L-glutamine = D-erythro-1-(imidazol-4-yl)glycerol 3-phosphate + 5-amino-1-(5-phospho-beta-D-ribosyl)imidazole-4-carboxamide + L-glutamate + H(+) [RHEA:24793]
  L-glutamine + H2O = L-glutamate + NH4(+) [RHEA:15889]
Step 6 of 9: imidazoleglycerol-phosphate dehydratase (EC 4.2.1.19). Genes: BP00DRAFT_29012 (A0A2V5HTY9)
  D-erythro-1-(imidazol-4-yl)glycerol 3-phosphate = 3-(imidazol-4-yl)-2-oxopropyl phosphate + H2O [RHEA:11040]
Step 8 of 9: histidinol-phosphatase (EC 3.1.3.15). Genes: BP00DRAFT_425870 (A0A2V5I2Z1)
  L-histidinol phosphate + H2O = L-histidinol + phosphate [RHEA:14465]
Step 9 of 9: histidinol dehydrogenase (EC 1.1.1.23). Genes: BP00DRAFT_439334 (A0A2V5IFF7)
  L-histidinol + 2 NAD(+) + H2O = L-histidine + 2 NADH + 3 H(+) [RHEA:20641]
